Nitrate reduction (assimilation) in Aureobasidium namibiae CBS 147.97

Class: Nitrogen metabolism. Proteins placed by automatic annotation (unreviewed entries).

Member: nitrite reductase [NAD(P)H] (EC 1.7.1.4); nitrite reductase (NADH) (EC 1.7.1.15). Genes: M436DRAFT_55348 (A0A074X5C7)
  NH4(+) + 3 NAD(+) + 2 H2O = nitrite + 3 NADH + 5 H(+) [RHEA:24628]
  NH4(+) + 3 NADP(+) + 2 H2O = nitrite + 3 NADPH + 5 H(+) [RHEA:24632]
